Glycosylphosphatidylinositol-anchor biosynthesis in Corallococcus llansteffanensis

Class: Glycolipid biosynthesis. Proteins placed by automatic annotation (unreviewed entries).

Other members. Genes: D7V93_42105 (A0A3A8NBN0), D7V93_07250 (A0A3A8Q8N9)
